A KEGG organism pathway
Organism: Fibrella sp. ES10-3-2-2 (Prokaryotes > Bacteria > Bacteroidota > Fibrella)
The steps and any description are KEGG's general ones. This genome's genes are matched to them by orthology.

Reactions:
* 3-Oxo-OPC8-CoA => OPC6-CoA. OPC6-CoA + Acetyl-CoA <=> CoA + 3-Oxo-OPC8-CoA (R07891, EC 2.3.1.16). Catalysed by acetyl-CoA acyltransferase: A6C57_08980.
* 3-Oxo-OPC6-CoA => OPC4-CoA. OPC4-CoA + Acetyl-CoA <=> CoA + 3-Oxo-OPC6-CoA (R07895, EC 2.3.1.16). Catalysed by acetyl-CoA acyltransferase: A6C57_08980.
* 3-Oxo-OPC4-CoA => (+)-7-Isojasmonic acid CoA. (+)-7-Isojasmonic acid CoA + Acetyl-CoA <=> CoA + 3-Oxo-OPC4-CoA (R07899, EC 2.3.1.16). Catalysed by acetyl-CoA acyltransferase: A6C57_08980.
* Phosphatidylcholine => (9Z,12Z,15Z)-Octadecatrienoic acid. Phosphatidylcholine + H2O <=> 1-Acyl-sn-glycero-3-phosphocholine + (9Z,12Z,15Z)-Octadecatrienoic acid (R07859, EC 3.1.1.4). Catalysed by phospholipase A1/A2: A6C57_10690.
* Phosphatidylcholine => (9Z,12Z,15Z)-Octadecatrienoic acid. Phosphatidylcholine + H2O <=> 2-Acyl-sn-glycero-3-phosphocholine + (9Z,12Z,15Z)-Octadecatrienoic acid (R07860, EC 3.1.1.32). Catalysed by phospholipase A1/A2: A6C57_10690.

The pathway described above: alpha-Linolenic acid metabolism - Fibrella sp. ES10-3-2-2
KEGG pathway fib00592
Class: Metabolism > Lipid metabolism
